Ectoine biosynthesis in Streptomyces arboris

Class: Amine and polyamine biosynthesis. Proteins placed by automatic annotation (unreviewed entries).

Sub-pathway: L-ectoine from L-aspartate 4-semialdehyde
Step 1 of 3: diaminobutyrate--2-oxoglutarate transaminase (EC 2.6.1.76). Genes: ectB (F5983_12105, A0A5N5EN09)
  L-2,4-diaminobutanoate + 2-oxoglutarate = L-aspartate 4-semialdehyde + L-glutamate [RHEA:11160]
Step 2 of 3: diaminobutyrate acetyltransferase (EC 2.3.1.178). Genes: ectA (F5983_12110, A0A5N5EUC4)
  L-2,4-diaminobutanoate + acetyl-CoA = (2S)-4-acetamido-2-aminobutanoate + CoA + H(+) [RHEA:16901]
Step 3 of 3: ectoine synthase (EC 4.2.1.108). Genes: ectC (F5983_12100, A0A5N5EN14)
  (2S)-4-acetamido-2-aminobutanoate = L-ectoine + H2O [RHEA:17281]
